One subsystem of AGORA2 Lachnospiraceae nov ERR1022390, a genome-scale metabolic model of Lachnospiraceae nov ERR1022390, version 2.01: 13 reactions and 16 genes.
Reactions are grouped by the subsystem they have in other AGORA2 strains.

1. N-Acetylglucosamine 2-Epimerase, EC 5.1.3.8
   N-acetyl-D-glucosamine <=> N-acetyl-D-mannosamine  (cytoplasm)
   Genes: ERR1022390.contigs.RAST.CDS.1840

2. N-Acetyl-D-Mannosamine Kinase, EC 2.7.1.60
   N-acetyl-D-mannosamine + ATP => N-acetyl-D-mannosamine 6-phosphate(2-) + ADP + H+  (cytoplasm)
   Genes: ERR1022390.contigs.RAST.CDS.3101

3. N-acetylmannosamine 6-phosphate epimerase, EC 5.1.3.9
   N-acetyl-D-mannosamine 6-phosphate(2-) <=> N-acetyl-D-glucosamine 6-phosphate(2-)  (cytoplasm)
   Genes: ERR1022390.contigs.RAST.CDS.3100

4. N-Acetylglucosamine-6-Phosphate Deacetylase, EC 3.5.1.25
   N-acetyl-D-glucosamine 6-phosphate(2-) + H2O => Acetate + D-Glucosamine 6-phosphate  (cytoplasm)
   Genes: ERR1022390.contigs.RAST.CDS.3105

5. Glucosamine-6-Phosphate Deaminase, EC 3.5.99.6
   D-Glucosamine 6-phosphate + H2O => D-Fructose 6-phosphate + Ammonium  (cytoplasm)
   Genes: ERR1022390.contigs.RAST.CDS.275 or ERR1022390.contigs.RAST.CDS.1924

6. Glutamine-Fructose-6-Phosphate Transaminase, EC 2.6.1.16
   D-Fructose 6-phosphate + L-glutamine => D-Glucosamine 6-phosphate + L-glutamate  (cytoplasm)
   Genes: ERR1022390.contigs.RAST.CDS.2636 or ERR1022390.contigs.RAST.CDS.2382

7. UDP-N-acetyl-D-glucosamine 2-epimerase (Hydrolysis), EC 3.2.1.183, 5.1.3.14, 5.1.3.7
   H2O + UDP-N-acetyl-alpha-D-glucosamine(2-) <=> N-acetyl-D-mannosamine + H+ + UDP  (cytoplasm)
   Genes: ERR1022390.contigs.RAST.CDS.2678

8. UDP-N-Acetylglucosamine Diphosphorylase, EC 2.7.7.23
   N-Acetyl-D-glucosamine 1-phosphate + H+ + UTP => Diphosphate + UDP-N-acetyl-alpha-D-glucosamine(2-)  (cytoplasm)
   Genes: unknown gene and ERR1022390.contigs.RAST.CDS.2728

9. UDP-N-acetylglucosamine 2-epimerase, EC 5.1.3.14
   UDP-N-acetyl-alpha-D-glucosamine(2-) <=> UDP-N-acetyl-D-mannosamine  (cytoplasm)
   Genes: ERR1022390.contigs.RAST.CDS.2678

10. beta-1,4-N-acetylmannosaminyltransferase, EC 2.4.1.187
   UDP-N-acetyl-D-mannosamine + Undecaprenyl diphospho N-acetyl-glucosamine <=> N-Acetyl-beta-D-mannosaminyl-1,4-N-acetyl-D- glucosaminyldiphosphoundecaprenol + H+ + UDP  (cytoplasm)
   Genes: ERR1022390.contigs.RAST.CDS.1948

11. UDP-N-Acetylglucosamine 4-Epimerase, EC 5.1.3.7
   UDP-N-acetyl-alpha-D-glucosamine(2-) <=> UDP-N-acetyl-D-galactosamine(2-)  (cytoplasm)
   Genes: ERR1022390.contigs.RAST.CDS.1062 or ERR1022390.contigs.RAST.CDS.2664

12. UDP-N-acetylglucosamine 1-carboxyvinyltransferase (EC 2.5.1.7)
   Phosphoenolpyruvate + UDP-N-acetyl-alpha-D-glucosamine(2-) <=> phosphate + UDP-N-acetyl-3-O-(1-carboxyvinyl)-D-glucosamine  (cytoplasm)
   Genes: ERR1022390.contigs.RAST.CDS.719 or ERR1022390.contigs.RAST.CDS.3486

13. UDPgalactopyranose mutase, EC 5.4.99.9
   UDP-D-galactose(2-) => UDP-D-galacto-1,4-furanose  (cytoplasm)
   Genes: ERR1022390.contigs.RAST.CDS.1987

Subsystem: Aminosugar metabolism